Enterobacteriaceae bacterium ENNIH3
===================================

Carbohydrate-active enzymes of this genome, by CAZy family (locus or protein name [GenBank protein]).
Taxonomy ID: 1920128
Lineage: cellular organisms; Bacteria; Pseudomonadati; Pseudomonadota; Gammaproteobacteria; Enterobacterales; Enterobacteriaceae; unclassified Enterobacteriaceae
Glycoside Hydrolases (GH) in 78 proteins; GlycosylTransferases (GT) in 50 proteins; Polysaccharide Lyases (PL) in 1 proteins; Carbohydrate Esterases (CE) in 6 proteins; Carbohydrate-Binding Modules (CBM) in 12 proteins

GH1
  C2U55_28060 [AUU92636.1]
  C2U55_13635 [AUU90041.1]
  C2U55_13640 [AUU90042.1]
  C2U55_13770 [AUU90066.1]
  C2U55_04465 [AUU88400.1]
  C2U55_27465 [AUU92529.1]
  C2U55_24045 [AUU91929.1]
  C2U55_28365 [AUU92694.1]
GH2
  C2U55_19930 (LacZ) [AUU91183.1]
  C2U55_25240 (LacZ) [AUU92145.1]
  C2U55_17640 [AUU90756.1]
  C2U55_11550 (LacZ) [AUU89674.1]
GH3
  C2U55_22245 [AUU93061.1]
  C2U55_24010 [AUU91922.1]
GH4
  C2U55_04565 [AUU88419.1]
  C2U55_26215 [AUU92311.1]
  C2U55_21525 [AUU91471.1]
GH8
  C2U55_28195 [AUU92662.1]
  C2U55_03560 [AUU88234.1]
  C2U55_03520 [AUU88226.1]
GH13
  C2U55_22740 [AUU91694.1]
  C2U55_08400 (TreC) [AUU89101.1]
  C2U55_03820 [AUU88281.1]
  C2U55_19485 (TreY) [AUU91098.1]
GH15
  C2U55_24115 [AUU91943.1]
GH19
  C2U55_16930 [AUU90631.1]
  C2U55_06750 [AUU88797.1]
  C2U55_27125 [AUU92471.1]
GH23
  C2U55_16135 [AUU92992.1]
  C2U55_28690 [AUU92752.1]
  C2U55_09200 [AUU89244.1]
  C2U55_26370 [AUU92339.1]
  C2U55_14880 [AUU92972.1]
GH23+CBM50+CBM50
  C2U55_10375 [AUU89460.1]
GH24
  C2U55_25090 [AUU92121.1]
  C2U55_26605 [AUU92381.1]
  C2U55_14775 [AUU90251.1]
  C2U55_21835 [AUU91529.1]
  C2U55_00905 [AUU87737.1]
  C2U55_15690 [AUU90418.1]
GH28
  C2U55_04155 [AUU88343.1]
GH31
  C2U55_22005 [AUU91559.1]
  C2U55_13800 [AUU90072.1]
GH32
  C2U55_00355 [AUU87639.1]
GH33
  C2U55_19795 [AUU91156.1]
GH37
  C2U55_03440 (TreF) [AUU88212.1]
  C2U55_16150 (TreA) [AUU90498.1]
GH42
  C2U55_20500 [AUU91284.1]
GH43
  C2U55_09890 [AUU89375.1]
GH43+CBM91
  C2U55_27570 [AUU92550.1]
  C2U55_08675 [AUU89153.1]
  C2U55_05120 [AUU88517.1]
GH53
  C2U55_20505 [AUU91285.1]
GH73
  C2U55_22385 (FlgJ) [AUU91630.1]
GH77
  C2U55_02820 [AUU88094.1]
GH78
  C2U55_18860 [AUU90976.1]
GH88
  C2U55_17670 [AUU90762.1]
  C2U55_05150 [AUU88523.1]
GH102
  C2U55_27910 [AUU92611.1]
GH103
  C2U55_27385 [AUU92513.1]
GH105
  C2U55_15405 [AUU90364.1]
GH127
  C2U55_03910 [AUU88299.1]
GH186
  C2U55_22550 (MdoG) [AUU91662.1]
  C2U55_18565 (MdoD) [AUU90919.1]
GHnc
  C2U55_07270 [AUU88896.1]
  C2U55_29375 [AUU93304.1]
  C2U55_29125 [AUU92829.1]
  C2U55_29090 [AUU92824.1]
  C2U55_03810 [AUU88280.1]
  C2U55_29880 [AUU93238.1]
  C2U55_07305 [AUU88901.1]
  C2U55_22295 [AUU91613.1]
GT2
  C2U55_04015 [AUU88318.1]
  C2U55_22545 [AUU91661.1]
  C2U55_16450 [AUU90547.1]
  C2U55_17530 [AUU90738.1]
  C2U55_23780 (WcaA) [AUU91879.1]
  C2U55_23600 [AUU91849.1]
  C2U55_23760 (WcaE) [AUU91875.1]
  C2U55_04080 [AUU88330.1]
  C2U55_23665 [AUU91857.1]
  C2U55_03530 (BcsA) [AUU88228.1]
  C2U55_12145 [AUU89779.1]
  C2U55_28165 (BcsA) [AUU92656.1]
  C2U55_20300 [AUU91248.1]
  C2U55_03580 (BcsA) [AUU88238.1]
  C2U55_04090 [AUU88332.1]
GT2+GT2
  C2U55_23650 [AUU91855.1]
GT4
  C2U55_04070 [AUU88329.1]
  C2U55_04075 [AUU92863.1]
  C2U55_04055 [AUU88326.1]
  C2U55_23700 (WcaL) [AUU91864.1]
  C2U55_23735 (WcaI) [AUU91870.1]
  C2U55_23770 (WcaC) [AUU91877.1]
GT5
  C2U55_02870 [AUU88104.1]
GT8
  C2U55_10940 [AUU89560.1]
GT9
  C2U55_04065 (RfaQ) [AUU88328.1]
  C2U55_04040 [AUU88323.1]
  C2U55_08910 [AUU89191.1]
  C2U55_04035 [AUU88322.1]
  C2U55_04045 [AUU88324.1]
GT19
  C2U55_10215 [AUU89436.1]
GT20
  C2U55_15275 [AUU90339.1]
GT26
  C2U55_05790 [AUU88635.1]
GT28
  C2U55_09790 (MurG) [AUU89355.1]
GT30
  C2U55_04085 [AUU88331.1]
GT35
  C2U55_02865 [AUU88103.1]
  C2U55_02825 [AUU88095.1]
GT41
  C2U55_22715 [AUU91689.1]
GT51
  C2U55_02725 [AUU88075.1]
  C2U55_26200 [AUU92308.1]
  C2U55_01715 [AUU87888.1]
  C2U55_10060 (MrcB) [AUU89407.1]
GT56
  C2U55_05780 [AUU88633.1]
GT83
  C2U55_12130 [AUU89776.1]
GT107+GT107
  C2U55_00755 [AUU92844.1]
GT119
  C2U55_09785 [AUU89354.1]
  C2U55_12915 [AUU89923.1]
GT120
  C2U55_05785 [AUU88634.1]
GT121
  C2U55_04050 [AUU88325.1]
GTnc
  C2U55_25070 [AUU92117.1]
  C2U55_00785 [AUU87716.1]
PL5
  C2U55_18995 [AUU91003.1]
CE4
  C2U55_10565 [AUU89489.1]
CE4+GH153
  C2U55_17525 (PgaB) [AUU90737.1]
CE8
  C2U55_13465 [AUU90009.1]
CE9
  C2U55_05455 (NagA) [AUU88578.1]
  C2U55_13085 [AUU89948.1]
CE11
  C2U55_09820 (LpxC) [AUU89361.1]
CBM34+GH13
  C2U55_11225 [AUU89613.1]
CBM48+GH13
  C2U55_02885 [AUU88107.1]
  C2U55_19480 (TreZ) [AUU91097.1]
  C2U55_02880 [AUU88106.1]
  C2U55_19490 (GlgX) [AUU91099.1]
CBM50
  C2U55_15755 [AUU90430.1]
  C2U55_28275 [AUU92677.1]
  C2U55_27665 [AUU92565.1]